A KEGG organism pathway
Organism: Natrinema sp. J7-2 (Prokaryotes > Archaea > Methanobacteriota > Natrinema)
Derived from the reference map by orthology, which does not show that the pathway is active here.
Only part of this genome's gene assignments is listed here.

[Reactions]
* UDP-glucose => UDP-6-sulfoquinovose. UDP-glucose + Sulfite <=> UDP-6-sulfoquinovose + H2O (R05775, EC 3.13.1.1). Catalysed by UDP-sulfoquinovose synthase: NJ7G_0131.
* Glycerol => sn-Glycerol 3-phosphate. ATP + Glycerol <=> ADP + sn-Glycerol 3-phosphate (R00847, EC 2.7.1.30). Catalysed by glycerol kinase: NJ7G_1713.
* 1,2-Diacyl-3-alpha-D-glucosyl-sn-glycerol => alpha-Kojibiosyldiacylglycerol. UDP-glucose + 1,2-Diacyl-3-alpha-D-glucosyl-sn-glycerol <=> UDP + alpha-Kojibiosyldiacylglycerol (R05164, EC 2.4.1.208). Catalysed by 1,2-diacylglycerol-3-alpha-glucose alpha-1,2-glucosyltransferase: NJ7G_0979.
* D-Glyceraldehyde <=> D-Glycerate. D-Glyceraldehyde + NAD+ + H2O <=> D-Glycerate + NADH + H+ (R01752, EC 1.2.1.3). Catalysed by aldehyde dehydrogenase (NAD+): NJ7G_0204, NJ7G_1123, NJ7G_1141, NJ7G_1947.
* D-Glycerate => 2-Phospho-D-glycerate. D-Glycerate + ATP <=> 2-Phospho-D-glycerate + ADP (R08572, EC 2.7.1.165). Catalysed by glycerate 2-kinase: NJ7G_4038.

This pathway is Glycerolipid metabolism - Natrinema sp. J7-2.
KEGG pathway nat00561
Class: Metabolism > Lipid metabolism
